Alpha-ribazole biosynthesis in Propionimicrobium lymphophilum ACS-093-V-SCH5

Class: Nucleoside biosynthesis. Proteins placed by automatic annotation (unreviewed entries).

Sub-pathway: alpha-ribazole from 5,6-dimethylbenzimidazole
Step 1 of 2: nicotinate-nucleotide--dimethylbenzimidazole phosphoribosyltransferase (EC 2.4.2.21). Genes: HMPREF9306_00128 (S2W2A2), cobT (HMPREF9306_00967, S2WLA3)
  5,6-dimethylbenzimidazole + nicotinate beta-D-ribonucleotide = alpha-ribazole 5'-phosphate + nicotinate + H(+) [RHEA:11196]
